UDP-N-acetyl-alpha-D-glucosamine biosynthesis in Pseudidiomarina taiwanensis

Class: Nucleotide-sugar biosynthesis. Proteins placed by automatic annotation (unreviewed entries).

Sub-pathway: UDP-N-acetyl-alpha-D-glucosamine from N-acetyl-alpha-D-glucosamine 1-phosphate
Step 1 of 1: UDP-N-acetylglucosamine diphosphorylase (EC 2.7.7.23); glucosamine-1-phosphate N-acetyltransferase (EC 2.3.1.157). Genes: glmU (CWI83_08750, A0A432ZEW2)
  N-acetyl-alpha-D-glucosamine 1-phosphate + UTP + H(+) = UDP-N-acetyl-alpha-D-glucosamine + diphosphate [RHEA:13509]
  alpha-D-glucosamine 1-phosphate + acetyl-CoA = N-acetyl-alpha-D-glucosamine 1-phosphate + CoA + H(+) [RHEA:13725]
